A KEGG organism pathway
Organism: Trypanosoma brucei brucei (Eukaryotes > Protists > Euglenozoa > Kinetoplasts)
Projected from a reference pathway through KEGG orthologs, so not all of it need apply to this organism.

[Reactions]
* 3-Oxo-OPC8-CoA => OPC6-CoA. OPC6-CoA + Acetyl-CoA <=> CoA + 3-Oxo-OPC8-CoA (R07891, EC 2.3.1.16). Catalysed by acetyl-CoA acyltransferase: Tb927.8.2540.
* 3-Oxo-OPC6-CoA => OPC4-CoA. OPC4-CoA + Acetyl-CoA <=> CoA + 3-Oxo-OPC6-CoA (R07895, EC 2.3.1.16). Catalysed by acetyl-CoA acyltransferase: Tb927.8.2540.
* 3-Oxo-OPC4-CoA => (+)-7-Isojasmonic acid CoA. (+)-7-Isojasmonic acid CoA + Acetyl-CoA <=> CoA + 3-Oxo-OPC4-CoA (R07899, EC 2.3.1.16). Catalysed by acetyl-CoA acyltransferase: Tb927.8.2540.

[Compounds on the reference map, across all species]
Phosphatidylcholine; (9S,13S,15Z)-12-Oxophyto-10,15-dienoate; (9Z,15Z)-(13S)-12,13-Epoxyoctadeca-9,11,15-trienoic acid; (9S,13S,15Z)-12-Oxo-10,11-dihydrophyto-15-enoate; 13(S)-HPOT; (9Z,12Z,15Z)-Octadecatrienoic acid; (-)-Jasmonic acid; 3-Hexenol; Methyl jasmonate; Stearidonic acid; Traumatic acid; Traumatin; 3-Hexenal; 12-Oxo-9(Z)-dodecenoic acid; 13(S)-HOT; (+)-7-Isojasmonic acid; (+)-7-Isomethyljasmonate; Etherolenic acid; Colnelenic acid; 9(S)-HPOT; 9-Oxononanoic acid; 3,6-Nonadienal; 9,10-EOT; 10-OPDA; 9(S)-HOT; OPC8-CoA; trans-2-Enoyl-OPC8-CoA; 3-Oxo-OPC8-CoA; OPC6-CoA; trans-2-Enoyl-OPC6-CoA; 3-Oxo-OPC6-CoA; OPC4-CoA; trans-2-Enoyl-OPC4-CoA; 3-Oxo-OPC4-CoA; (+)-7-Isojasmonic acid CoA; 2(R)-HPOT; 2(R)-HOT; Heptadecatrienal; Norlinolenic acid; Volicitin; 17-Hydroxylinolenic acid; (3Z)-Hex-3-en-1-yl acetate; 9-Hydroxy-12-oxo-10(E),15(Z)-octadecadienoic acid; 9-Hydroxy-12-oxo-15(Z)-octadecenoic acid

This pathway is alpha-Linolenic acid metabolism - Trypanosoma brucei brucei.
KEGG pathway tbr00592
Class: Metabolism > Lipid metabolism
